Organism: Chara braunii
Source: MapMan bin assignment (PLAZA 5.0)

Arginase (1):
CBR_g50887

Urease (1):
CBR_g46753

Urease accessory protein activities (2):
CBR_g46754, CBR_g38955

MapMan bin: Amino acid metabolism > degradation > arginine
Identifier: 4.2.1
Parent bin: Amino acid metabolism > degradation
Child terms with annotated genes: Amino acid metabolism > degradation > arginine > arginase (1); Amino acid metabolism > degradation > arginine > urease (1); Amino acid metabolism > degradation > arginine > urease accessory protein activities (2)
